Organism: Pisum sativum
Source: MapMan bin assignment (PLAZA 5.0)

Genes assigned to this bin (105):
Psat7g237480, Psat1g165920, Psat7g093160, Psat5g214160, Psat7g109520, Psat7g093120, Psat1g164880, Psat2g091520, Psat3g188920, Psat4g152800, Psat7g092360, Psat1g166040, Psat3g051520, Psat5g103560, Psat3g188960, Psat3g136480, Psat3g172960, Psat7g159600, Psat7g092320, Psat7g048880, Psat7g092960, Psat4g112760, Psat1g214560, Psat7g109400, Psat0s1265g0040,
Psat2g003880, Psat5g291360, Psat6g224840, Psat0s3382g0040, Psat0s1355g0040, Psat7g211040, Psat1g130800, Psat4g153960, Psat7g119600, Psat2g074280, Psat5g109320, Psat1g056080, Psat1g166080, Psat7g237640, Psat4g152840, Psat4g154000, Psat7g092440, Psat2g075280, Psat7g254320, Psat7g109840, Psat6g188720, Psat1g141080, Psat6g112320, Psat3g111040, Psat1g166120,
Psat5g077160, Psat2g044000, Psat7g109360, Psat3g187840, Psat7g094440, Psat4g112720, Psat7g108880, Psat5g124120, Psat7g081040, Psat2g156240, Psat5g231920, Psat7g016680, Psat0s3355g0040, Psat3g135720, Psat1g164960, Psat1g164920, Psat7g092880, Psat3g007360, Psat3g187800, Psat2g091920, Psat7g080840, Psat1g165960, Psat7g181240, Psat3g045240, Psat3g129880,
Psat1g166920, Psat0s3689g0040, Psat7g039880, Psat2g091880, Psat1g141040, Psat7g092920, Psat1g123600, Psat6g043480, Psat1g166280, Psat7g061720, Psat3g007320, Psat4g154040, Psat4g152760, Psat5g056080, Psat7g093240, Psat2g003920, Psat5g036600, Psat1g081600, Psat7g181200, Psat1g030920, Psat4g214240, Psat3g137120, Psat6g001600, Psat5g124760, Psat1g034760,
Psat7g080880, Psat1g123720, Psat3g136280, Psat3g122920, Psat7g257600

MapMan bin: Enzyme classification > EC_1 oxidoreductases > EC_1.1 oxidoreductase acting on CH-OH group of donor
Identifier: 50.1.1
Parent bin: Enzyme classification > EC_1 oxidoreductases
